CTP biosynthesis via de novo pathway in Microscilla marina ATCC 23134

Class: Pyrimidine metabolism. Proteins placed by automatic annotation (unreviewed entries).

Sub-pathway: UDP from UMP (UMPK route)
Step 1 of 1: UMP kinase (EC 2.7.4.22). Genes: pyrH (M23134_07933, A1ZLT1)
  UMP + ATP = UDP + ADP [RHEA:24400]

Sub-pathway: CTP from UDP
Step 2 of 2: CTP synthase (glutamine hydrolyzing) (EC 6.3.4.2). Genes: M23134_06495 (A2A0J2)
  UTP + L-glutamine + ATP + H2O = CTP + L-glutamate + ADP + phosphate + 2 H(+) [RHEA:26426]
